Protein lipoylation via endogenous pathway in Vibrio gazogenes DSM 21264 = NBRC 103151

Class: Protein modification. Proteins placed by automatic annotation (unreviewed entries).

Sub-pathway: protein N(6)-(lipoyl)lysine from octanoyl-[acyl-carrier-protein]
Step 1 of 2: lipoyl(octanoyl) transferase (EC 2.3.1.181). Genes: lipB (SAMN02745781_02878, A0A1M5DHJ3)
  octanoyl-[ACP] + L-lysyl-[protein] = N(6)-octanoyl-L-lysyl-[protein] + holo-[ACP] + H(+) [RHEA:17665]
Step 2 of 2: lipoyl synthase (EC 2.8.1.8). Genes: lipA (SAMN02745781_02877, A0A1M5DHU8)
  [[Fe-S] cluster scaffold protein carrying a second [4Fe-4S](2+) cluster] + N(6)-octanoyl-L-lysyl-[protein] + 2 oxidized [2Fe-2S]-[ferredoxin] + 2 S-adenosyl-L-methionine + 4 H(+) = [[Fe-S] cluster scaffold protein] + N(6)-[(R)-dihydrolipoyl]-L-lysyl-[protein] + 4 Fe(3+) + 2 hydrogen sulfide + 2 5'-deoxyadenosine + 2 L-methionine + 2 reduced [2Fe-2S]-[ferredoxin] [RHEA:16585]
